A KEGG organism pathway
Organism: Neofusicoccum parvum (Eukaryotes > Fungi > Ascomycetes > Dothideomycetes)
Genes are placed on KEGG's reference pathway by orthology. The organism may not use every step.

Reaction sequence 1:
Step 1: Dolichyl phosphate => N-Acetyl-D-glucosaminyldiphosphodolichol. UDP-N-acetyl-alpha-D-glucosamine + Dolichyl phosphate <=> UMP + N-Acetyl-D-glucosaminyldiphosphodolichol (R05969, EC 2.7.8.15). Catalysed by UDP-N-acetylglucosamine--dolichyl-phosphate N-acetylglucosaminephosphotransferase: UCRNP2_131.
Step 2: N-Acetyl-D-glucosaminyldiphosphodolichol => N,N'-Chitobiosyldiphosphodolichol. UDP-N-acetyl-D-glucosamine + N-Acetyl-D-glucosaminyldiphosphodolichol <=> UDP + N,N'-Chitobiosyldiphosphodolichol (R05970, EC 2.4.1.141). Catalysed by beta-1,4-N-acetylglucosaminyltransferase: UCRNP2_10151; beta-1,4-N-acetylglucosaminyltransferase: UCRNP2_3133.
Step 3: N,N'-Chitobiosyldiphosphodolichol => (GlcNAc)2 (Man)1 (PP-Dol)1. GDP-D-mannose + N,N'-Chitobiosyldiphosphodolichol <=> GDP + G00003 (R05972, EC 2.4.1.142). Catalysed by beta-1,4-mannosyltransferase: UCRNP2_7078.
Step 4: (GlcNAc)2 (Man)1 (PP-Dol)1 => (GlcNAc)2 (Man)2 (PP-Dol)1. GDP-D-mannose + G00003 <=> GDP + G00004 (R05973, EC 2.4.1.132). Catalysed by alpha-1,3/alpha-1,6-mannosyltransferase: UCRNP2_5009.
Step 5: (GlcNAc)2 (Man)2 (PP-Dol)1 => (GlcNAc)2 (Man)3 (PP-Dol)1. GDP-D-mannose + G00004 <=> GDP + G00005 (R06238, EC 2.4.1.257). Catalysed by alpha-1,3/alpha-1,6-mannosyltransferase: UCRNP2_5009.
Step 6: (GlcNAc)2 (Man)3 (PP-Dol)1 => (GlcNAc)2 (Man)4 (PP-Dol)1. G00005 + GDP-D-mannose <=> G10526 + GDP (R06127, EC 2.4.1.131). Catalysed by alpha-1,2-mannosyltransferase: UCRNP2_9005.
Step 7: (GlcNAc)2 (Man)4 (PP-Dol)1 => (GlcNAc)2 (Man)5 (PP-Dol)1. G10526 + GDP-D-mannose <=> G00006 + GDP (R06128, EC 2.4.1.131). Catalysed by alpha-1,2-mannosyltransferase: UCRNP2_9005.
Step 8: (GlcNAc)2 (Man)5 (PP-Dol)1 => (GlcNAc)2 (Man)6 (PP-Dol)1. Dolichyl phosphate D-mannose + G00006 <=> Dolichyl phosphate + G10595 (R06258, EC 2.4.1.258). Catalysed by alpha-1,3-mannosyltransferase: UCRNP2_6346.
Step 9: (GlcNAc)2 (Man)6 (PP-Dol)1 => (GlcNAc)2 (Man)7 (PP-Dol)1. Dolichyl phosphate D-mannose + G10595 <=> Dolichyl phosphate + G10596 (R06259, EC 2.4.1.259). Catalysed by alpha-1,2-mannosyltransferase: UCRNP2_7035.
Step 10: (GlcNAc)2 (Man)7 (PP-Dol)1 => (GlcNAc)2 (Man)8 (PP-Dol)1. Dolichyl phosphate D-mannose + G10596 <=> Dolichyl phosphate + G10597 (R06260, EC 2.4.1.260). Catalysed by alpha-1,6-mannosyltransferase: UCRNP2_3478.
Step 11: (GlcNAc)2 (Man)8 (PP-Dol)1 => (GlcNAc)2 (Man)9 (PP-Dol)1. Dolichyl phosphate D-mannose + G10597 <=> Dolichyl phosphate + G00007 (R06261, EC 2.4.1.261). Catalysed by alpha-1,2-mannosyltransferase: UCRNP2_7035.
Step 12: From the substrate of step 1: Dolichyl phosphate => Dolichyl beta-D-glucosyl phosphate. UDP-glucose + Dolichyl phosphate <=> UDP + Dolichyl beta-D-glucosyl phosphate (R01005, EC 2.4.1.117). Catalysed by dolichyl-phosphate beta-glucosyltransferase: UCRNP2_9169.
Step 13: Dolichyl beta-D-glucosyl phosphate + (GlcNAc)2 (Man)9 (PP-Dol)1 => (Glc)1 (GlcNAc)2 (Man)9 (PP-Dol)1. Dolichyl D-glucosyl phosphate + G00007 <=> Dolichyl phosphate + G10598 (R06262, EC 2.4.1.267). Catalysed by alpha-1,3-glucosyltransferase: UCRNP2_7643.
Step 14: (Glc)1 (GlcNAc)2 (Man)9 (PP-Dol)1 => (Glc)2 (GlcNAc)2 (Man)9 (PP-Dol)1. Dolichyl D-glucosyl phosphate + G10598 <=> Dolichyl phosphate + G10599 (R06263, EC 2.4.1.265). Catalysed by alpha-1,3-glucosyltransferase: UCRNP2_2973.
Step 15: (Glc)2 (GlcNAc)2 (Man)9 (PP-Dol)1 => (Glc)3 (GlcNAc)2 (Man)9 (PP-Dol)1. Dolichyl D-glucosyl phosphate + G10599 <=> Dolichyl phosphate + G00008 (R06264, EC 2.4.1.256). Catalysed by alpha-1,2-glucosyltransferase: UCRNP2_2480.

Reaction sequence 2:
Step 1: (Glc)3 (GlcNAc)2 (Man)9 (Asn)1 => (Glc)2 (GlcNAc)2 (Man)9 (Asn)1. H2O + G00009 <=> beta-D-Glucose + G00171 (R05979, EC 3.2.1.106). Catalysed by mannosyl-oligosaccharide glucosidase: UCRNP2_10005.
Step 2: (Glc)2 (GlcNAc)2 (Man)9 (Asn)1 => (Glc)1 (GlcNAc)2 (Man)9 (Asn)1. H2O + G00171 <=> D-Glucose + G00010 (R05980, EC 3.2.1.207). Catalysed by mannosyl-oligosaccharide alpha-1,3-glucosidase: UCRNP2_374.
Step 3: (Glc)1 (GlcNAc)2 (Man)9 (Asn)1 => (GlcNAc)2 (Man)9 (Asn)1. H2O + G00010 <=> D-Glucose + G00011 (R05981, EC 3.2.1.207). Catalysed by mannosyl-oligosaccharide alpha-1,3-glucosidase: UCRNP2_374.
Step 4: (GlcNAc)2 (Man)9 (Asn)1 => (GlcNAc)2 (Man)8 (Asn)1. H2O + G00011 <=> D-Mannose + G10694 (R06722, EC 3.2.1.209). Catalysed by endoplasmic reticulum Man9GlcNAc2 1,2-alpha-mannosidase: UCRNP2_2127.
Step 5: (GlcNAc)2 (Man)8 (Asn)1 => (GlcNAc)2 (Man)5 (Asn)1. G10694 + 3 H2O <=> G00012 + 3 D-Mannose (R12479, EC 3.2.1.113). Catalysed by mannosyl-oligosaccharide alpha-1,2-mannosidase: UCRNP2_44, UCRNP2_1879, UCRNP2_6474, UCRNP2_8230, UCRNP2_2106, UCRNP2_6887, UCRNP2_1436, UCRNP2_7301.

Further reactions:
* (Glc)3 (GlcNAc)2 (Man)9 (PP-Dol)1 + Protein asparagine => Dolichyl diphosphate + (Glc)3 (GlcNAc)2 (Man)9 (Asn)1. Protein asparagine + G00008 <=> Dolichyl diphosphate + G00009 (R05976, EC 2.4.99.18). Catalysed by dolichyl-diphosphooligosaccharide---protein glycosyltransferase: UCRNP2_1322; dolichyl-diphosphooligosaccharide---protein glycosyltransferase subunit 1 (ribophorin I): UCRNP2_4737; dolichyl-diphosphooligosaccharide---protein glycosyltransferase subunit 2 (ribophorin II): UCRNP2_353; dolichyl-diphosphooligosaccharide---protein glycosyltransferase subunit DAD1/OST2: UCRNP2_4526; dolichyl-diphosphooligosaccharide---protein glycosyltransferase subunit 3/6: UCRNP2_5186; dolichyl-diphosphooligosaccharide---protein glycosyltransferase subunit DDOST/WBP1: UCRNP2_3752.
* GDP-mannose + Dolichyl phosphate => Dolichyl phosphate D-mannose. GDP-mannose + Dolichyl phosphate <=> GDP + Dolichyl phosphate D-mannose (R01009, EC 2.4.1.83). Catalysed by dolichol-phosphate mannosyltransferase: UCRNP2_4600; dolichol phosphate-mannose biosynthesis regulatory protein: UCRNP2_767; dolichol-phosphate mannosyltransferase subunit 3: UCRNP2_6313.
* Dolichyl diphosphate => Dolichyl phosphate. Dolichyl diphosphate + H2O <=> Dolichyl phosphate + Orthophosphate (R01004, EC 3.6.1.43). Catalysed by dolichyldiphosphatase: UCRNP2_6935.

Interactions and regulation (reference wiring, genes placed by orthology):
* Key: -> activation, -| inhibition, => induced expression, =| repressed expression, --- binding, -+- dissociation, ..> indirect effect, -/- lost interaction, ... state change.
* UCRNP2_2127 [MAN1B] is linked to UCRNP2_44 [MAN1A_C] group (UCRNP2_44 [MAN1A_C], UCRNP2_1879 [MAN1A_C], UCRNP2_6474 [MAN1A_C], UCRNP2_8230 [MAN1A_C], UCRNP2_2106 [MAN1A_C], UCRNP2_6887 [MAN1A_C], UCRNP2_1436 [MAN1A_C], UCRNP2_7301 [MAN1A_C]) (relation type not given)

The pathway described above: N-Glycan biosynthesis - Neofusicoccum parvum
KEGG pathway npa00510
Class: Metabolism > Glycan biosynthesis and metabolism

Modules complete in this genome:
* N-glycan precursor biosynthesis (M00055)
* N-glycosylation by oligosaccharyltransferase (M00072)
* N-glycan precursor trimming (M00073)
